Gemmobacter-aquarius (paromita98/RECONSTRUCTION-OF-GENOME-SCALE-METABOLIC-MODEL): pentose phosphate pathway (partial)
Organism: Paragemmobacter aquarius
11 reactions and 2 genes.

1. D-Ribulose-5-phosphate 3-epimerase (rxn01116_c0), EC 5.1.3.1
   D-Ribulose5-phosphate <-> D-Xylulose5-phosphate  (cytosol)
   Genes: NZ_CP028918_1_1710862_1710197

2. D-Fructose 6-phosphate:D-glyceraldehyde-3-phosphate glycolaldehyde transferase (rxn00785_c0), EC 2.2.1.1
   D-fructose-6-phosphate + Glyceraldehyde3-phosphate <-> D-Xylulose5-phosphate + D-Erythrose4-phosphate  (cytosol)
   Genes: NZ_CP028918_1_1639320_1637308

3. Sedoheptulose-7-phosphate:D-glyceraldehyde-3-phosphate glycolaldehyde transferase (rxn01200_c0), EC 2.2.1.1
   Glyceraldehyde3-phosphate + Sedoheptulose7-phosphate <-> ribose-5-phosphate + D-Xylulose5-phosphate  (cytosol)
   Genes: NZ_CP028918_1_1639320_1637308

4. sedoheptulose-7-phosphate:D-glyceraldehyde-3-phosphate glycolaldehydetransferase (rxn04443_c0), EC 2.2.1.1
   ribose-5-phosphate + Aminofructose 6-phosphate <-> Sedoheptulose7-phosphate + Iminoerythrose 4-phosphate  (cytosol)
   Genes: NZ_CP028918_1_1639320_1637308

5. D-Sedoheptulose-7-phosphate:thiamin diphosphate glycolaldehydetransferase (rxn04678_c0), EC 2.2.1.1
   TPP + Sedoheptulose7-phosphate <-> ribose-5-phosphate + 2-(1,2-Dihydroxyethyl)-TPP  (cytosol)
   Genes: NZ_CP028918_1_1639320_1637308

6. D-xylulose-5-phosphate:thiamin diphosphate glycolaldehydetransferase (rxn04676_c0), EC 2.2.1.1
   TPP + D-Xylulose5-phosphate <-> Glyceraldehyde3-phosphate + 2-(1,2-Dihydroxyethyl)-TPP  (cytosol)
   Genes: NZ_CP028918_1_1639320_1637308

7. Sedoheptulose-7-phosphate:D-glyceraldehyde-3-phosphate glycolaldehyde transferase (rxn15228_c0), EC 2.2.1.1
   Glyceraldehyde3-phosphate + Sedoheptulose7-phosphate <-> D-Xylulose5-phosphate + alpha-D-Ribose 5-phosphate  (cytosol)
   Genes: NZ_CP028918_1_1639320_1637308

8. beta-D-Fructose 6-phosphate:D-glyceraldehyde-3-phosphate glycolaldehyde transferase (rxn15271_c0), EC 2.2.1.1
   Glyceraldehyde3-phosphate + 6-O-phosphonato-beta-D-fructofuranose <-> D-Xylulose5-phosphate + D-Erythrose4-phosphate  (cytosol)
   Genes: NZ_CP028918_1_1639320_1637308

9. sedoheptulose-7-phosphate:D-glyceraldehyde-3-phosphate glycolaldehydetransferase (rxn15630_c0), EC 2.2.1.1
   Aminofructose 6-phosphate + alpha-D-Ribose 5-phosphate <-> Sedoheptulose7-phosphate + Iminoerythrose 4-phosphate  (cytosol)
   Genes: NZ_CP028918_1_1639320_1637308

10. D-Sedoheptulose-7-phosphate:thiamin diphosphate glycolaldehydetransferase (rxn15640_c0), EC 2.2.1.1
   TPP + Sedoheptulose7-phosphate <-> 2-(1,2-Dihydroxyethyl)-TPP + alpha-D-Ribose 5-phosphate  (cytosol)
   Genes: NZ_CP028918_1_1639320_1637308

11. Ribulose Phosphate 3 Epimerase (rxn33862_c0), EC 5.1.3.1
   L-ribulose-5-phosphate <-> L-Xylulose 5-phosphate  (cytosol)
   Genes: NZ_CP028918_1_1710862_1710197

Genes: NZ_CP028918_1_1639320_1637308, NZ_CP028918_1_1710862_1710197